Organism: Setaria viridis
Source: MapMan bin assignment (PLAZA 5.0)

Peptidase (1):
LOC117856678

Peptidase (3):
- LOC117836775 (nardilysin-like)
- LOC117844527 (insulin-degrading enzyme-like 1, peroxisomal)
- LOC117856992 (insulin-degrading enzyme-like 1, peroxisomal)

MapMan bin: Protein homeostasis > proteolysis > metallopeptidase activities > M16 families
Identifier: 19.4.5.4
Parent bin: Protein homeostasis > proteolysis > metallopeptidase activities
Child terms with annotated genes: Protein homeostasis > proteolysis > metallopeptidase activities > M16 families > peptidase (PQQL-like) (1); Protein homeostasis > proteolysis > metallopeptidase activities > M16 families > peptidase (Nardilysin-like) (3)
